Fatty acid beta-oxidation in Ramlibacter tataouinensis

Class: Lipid metabolism. Proteins placed by automatic annotation (unreviewed entries).

Member: 3-hydroxyacyl-CoA dehydrogenase (EC 1.1.1.35). Genes: UC35_14620 (A0A127JVE0), UC35_21445 (A0A127JYF4), UC35_22435 (A0A127JYS0)
  a (3S)-3-hydroxyacyl-CoA + NAD(+) = a 3-oxoacyl-CoA + NADH + H(+) [RHEA:22432]
Other members. Genes: UC35_03590 (A0A127JQ25)
